One subsystem of 1852372.3 (emmamglass/ProbioticsAndWomensHealth), a genome-scale metabolic model of Varibaculum massiliense: 4 reactions and 1 gene.
The model file names no subsystems; reactions are grouped by the subsystem or pathway that their identifiers have in BiGG, VMH, KEGG or MetaCyc, so a group may be only a fragment of its pathway.
Identifiers like dia:Dtpsy_1592 are KEGG genes, often of other species, which seem to stand in for this genome's matching genes.

reaction | equation | compartment | EC | gene rule | PMID
1,3,4,6-Tetrachloro-1,4-cyclohexadiene chlorohydrolase | 1,3,4,6-Tetrachloro-1,4-cyclohexadiene + H2O <=> H+ + Cl- + 2,4,5-Trichloro-2,5-cyclohexadiene-1-ol | cytosol | 3.8.1.5 | dia:Dtpsy_1592 | -
LINB2-RXN | 2,4,5-Trichloro-2,5-cyclohexadiene-1-ol + H2O <=> Cl- + 2,5-Dichloro-2,5-cyclohexadiene-1,4-diol + H+ | cytosol | 3.8.1.5 | dia:Dtpsy_1592 | -
beta-hexachlorocyclohexane halidohydrolase | beta-BHC + H2O <=> beta-2,3,4,5,6-Pentachlorocyclohexanol + H+ + Cl- | cytosol | 3.8.1.5 | dia:Dtpsy_1592 | -
beta-2,3,4,5,6-Pentachlorocyclohexanol halidohydrolase | H2O + beta-2,3,4,5,6-Pentachlorocyclohexanol <=> beta-2,3,5,6-Tetrachloro-1,4-cyclohexanediol + H+ + Cl- | cytosol | 3.8.1.5 | dia:Dtpsy_1592 | -

Subsystem: Chlorocyclohexane and chlorobenzene degradation